Mycobactin biosynthesis in Nocardioides cavernaquae

Class: Siderophore biosynthesis. Proteins placed by automatic annotation (unreviewed entries).

Other members. Genes: D4739_13040 (A0A3A5H8R1), D4739_13045 (A0A3A5HGN3)
